Lyases: carbon-carbon lyases (EC 4.1) in the metabolic network seed_Seed99287_12_796 of Salmonella typhimurium (strain LT2 / SGSC1412 / ATCC 700720)

- glyoxylate carboxy-lyase (dimerizing; tartronate-semialdehyde-forming) (rxn00010): H(+) + 2 glyoxylate => CO2 + 2-hydroxy-3-oxopropanoate [cytoplasm]. Genes: peg.551. EC 4.1.1.47
- 3-dehydro-L-gulonate-6-phosphate carboxy-lyase (rxn04928): 3-dehydro-L-gulonate 6-phosphate + H(+) => L-xylulose 5-phosphate + CO2 [cytoplasm]. Genes: peg.4611. EC 4.1.1.85
- oxaloacetate carboxy-lyase (pyruvate-forming) (rxn00162): H(+) + oxaloacetate => CO2 + pyruvate [cytoplasm]. Genes: (peg.3552 and peg.3553 and peg.3554) or (peg.56 and peg.57 and peg.58) or (peg.798 and peg.799 and peg.800 and peg.801). EC 4.1.1.112, 4.1.3.17, 1.1.1.38, 1.1.1.40
- L-ornithine carboxy-lyase (putrescine-forming) (rxn00470): H(+) + L-ornithine => putrescine + CO2 [cytoplasm]. Genes: peg.3300 or peg.733. EC 4.1.1.17
- R00755 (rxn00544): 2-(1-hydroxyethyl)thiamine diphosphate <=> thiamine diphosphate + acetaldehyde [cytoplasm]. Genes: peg.2547. EC 4.1.1.1
- phosphate:oxaloacetate carboxy-lyase (adding phosphate;phosphoenolpyruvate-forming) (rxn00251): CO2 + phosphoenolpyruvate + H2O <=> H(+) + oxaloacetate + phosphate [cytoplasm]. Genes: peg.4341. EC 4.1.1.31
- N-[(R)-4'-Phosphopantothenoyl]-L-cysteine carboxy-lyase (rxn02341): H(+) + N-[(R)-4-phosphopantothenoyl]-L-cysteine => CO2 + (R)-4'-phosphopantetheine [cytoplasm]. Genes: peg.3946. EC 4.1.1.36
- ATP:oxaloacetate carboxy-lyase (transphosphorylating;phosphoenolpyruvate-forming) (rxn00247): ATP + oxaloacetate => ADP + CO2 + phosphoenolpyruvate [cytoplasm]. Genes: peg.3699. EC 4.1.1.49
- L-threonine acetaldehyde-lyase (glycine-forming) (rxn00541): L-threonine <=> glycine + acetaldehyde [cytoplasm]. Genes: peg.985. EC 4.1.2.48, 2.1.2.1
- Uroporphyrinogen-III carboxy-lyase (rxn02288): 4 CO2 + coproporphyrinogen III <=> 4 H(+) + uroporphyrinogen III [cytoplasm]. Genes: peg.4381. EC 4.1.1.37
- 1-(5-phospho-D-ribosyl)-5-amino-4-imidazolecarboxylate carboxy-lyase (rxn02938): H(+) + 5-amino-1-(5-phospho-D-ribosyl)imidazole-4-carboxylate => 5-amino-1-(5-phospho-beta-D-ribosyl)imidazole + CO2 [cytoplasm]. Genes: peg.566 and peg.567. EC 4.1.1.21, 5.4.99.18
- D-arabino-hex-3-ulose-6-phosphate formaldehyde-lyase (D-ribulose-5-phosphate-forming) (rxn03643): formaldehyde + D-ribulose 5-phosphate <=> D-arabino-hex-3-ulose 6-phosphate [cytoplasm]. Genes: peg.2905. EC 4.1.2.43
- 4-(2-carboxyphenyl)-4-oxobutanoyl-CoA dehydratase (cyclizing) (rxn05024): H(+) + 2-succinylbenzoyl-CoA => 1,4-dihydroxy-2-naphthoyl-CoA + H2O [cytoplasm]. Genes: peg.2442. EC 4.1.3.36
- Phosphatidylserine decarboxylase (n-C12:0) (rxn09197): CO2 + phosphatidylethanolamine didodecanoyl <=> phosphatidylserine didodecanoyl [cytoplasm]. Genes: peg.4575. EC 4.1.1.65
- Phosphatidylserine decarboxylase (n-C14:0) (rxn09198): CO2 + phosphatidylethanolamine ditetradecanoyl <=> phosphatidylserine ditetradecanoyl [cytoplasm]. Genes: peg.4575. EC 4.1.1.65
- Phosphatidylserine decarboxylase (n-C14:1) (rxn09199): CO2 + phosphatidylethanolamine ditetradec-7-enoyl <=> phosphatidylserine ditetradec-7-enoyl [cytoplasm]. Genes: peg.4575. EC 4.1.1.65
- Phosphatidylserine decarboxylase (n-C16:1) (rxn09201): CO2 + phosphatidylethanolamine dihexadec-9enoyl <=> phosphatidylserine dihexadec-9-enoyl [cytoplasm]. Genes: peg.4575. EC 4.1.1.65
- Phosphatidylserine decarboxylase (n-C18:1) (rxn09203): CO2 + phosphatidylethanolamine dioctadec-11-enoyl <=> phosphatidylserine dioctadec-11-enoyl [cytoplasm]. Genes: peg.4575. EC 4.1.1.65
- isoheptadecanoyl-phosphatidylserine decarboxylase (rxn10232): Diisoheptadecanoylphosphatidylserine <=> CO2 + Diisoheptadecanoylphosphatidylethanolamine [cytoplasm]. Genes: peg.4575. EC 4.1.1.65
- anteisoheptadecanoyl-phosphatidylserine decarboxylase (rxn10233): Dianteisoheptadecanoylphosphatidylserine <=> CO2 + Dianteisoheptadecanoylphosphatidylethanolamine [cytoplasm]. Genes: peg.4575. EC 4.1.1.65
- isotetradecanoyl-phosphatidylserine decarboxylase (rxn10234): Diisotetradecanoylphosphatidylserine <=> CO2 + Diisotetradecanoylphosphatidylethanolamine [cytoplasm]. Genes: peg.4575. EC 4.1.1.65
- isopentadecanoyl-phosphatidylserine decarboxylase (rxn10235): Diisopentadecanoylphosphatidylserine <=> CO2 + Diisopentadecanoylphosphatidylethanolamine [cytoplasm]. Genes: peg.4575. EC 4.1.1.65
- anteisopentadecanoyl-phosphatidylserine decarboxylase (rxn10236): Dianteisopentadecanoylphosphatidylserine <=> CO2 + Dianteisopentadecanoylphosphatidylethanolamine [cytoplasm]. Genes: peg.4575. EC 4.1.1.65
- isohexadecanoyl-phosphatidylserine decarboxylase (rxn10237): Diisohexadecanoylphosphatidylserine <=> CO2 + Diisohexadecanoylphosphatidylethanolamine [cytoplasm]. Genes: peg.4575. EC 4.1.1.65
- (S)-3-hydroxy-3-methylglutaryl-CoA acetoacetate-lyase (acetyl-CoA-forming) (rxn00991): (3S)-3-hydroxy-3-methylglutaryl-CoA <=> acetyl-CoA + acetoacetate [cytoplasm]. Genes: peg.3305. EC 4.1.3.4
- 1-(2-Carboxyphenylamino)-1-deoxy-D-ribulose-5-phosphate carboxy-lyase(cyclizing) (rxn02507): 1-(2-carboxyphenylamino)-1-deoxy-D-ribulose 5-phosphate + H(+) => CO2 + (1S,2R)-1-C-(indol-3-yl)glycerol 3-phosphate + H2O [cytoplasm]. Genes: peg.1821. EC 4.1.1.48
- (2S,3R)-3-hydroxybutane-1,2,3-tricarboxylate pyruvate-lyase (succinate-forming) (rxn00289): (2S,3R)-3-hydroxybutane-1,2,3-tricarboxylate <=> pyruvate + succinate [cytoplasm]. Genes: peg.390. EC 4.1.3.30, 4.1.3.1
- O-Succinylbenzoyl-CoA 1,4-dihydroxy-2-naphthoate-lyase (rxn02898): 2-succinylbenzoyl-CoA => CoA + 1,4-dihydroxy-2-naphthoate [cytoplasm]. Genes: peg.2442. EC 4.1.3.36
- Phosphatidylserine decarboxylase (n-C16:0) (rxn09200): CO2 + 1,2-dihexadecanoyl-sn-glycero-3-phosphoethanolamine <=> phosphatidylserine dihexadecanoyl [cytoplasm]. Genes: peg.4575. EC 4.1.1.65
- Phosphatidylserine decarboxylase (n-C18:0) (rxn09202): CO2 + phosphatidylethanolamine dioctadecanoyl <=> phosphatidylserine dioctadecanoyl [cytoplasm]. Genes: peg.4575. EC 4.1.1.65
- Uroporphyrinogen I carboxy-lyase (rxn03384): coproporphyrinogen I + 4 CO2 <=> 4 H(+) + uroporphyrinogen I [cytoplasm]. Genes: peg.4381. EC 4.1.1.37
- Sedoheptulose 1,7-bisphosphate D-glyceraldehyde-3-phosphate-lyase (rxn01334): D-erythrose 4-phosphate + dihydroxyacetone phosphate <=> D-sedoheptulose 1,7-bisphosphate [cytoplasm]. Genes: peg.2266 or peg.3251. EC 4.1.2.13
- 5-oxopent-3-ene-1,2,5-tricarboxylate carboxy-lyase (rxn03041): (3E,5R)-5-carboxy-2-oxohept-3-enedioate + H(+) => CO2 + (2Z,4Z)-2-hydroxyhepta-2,4-diene-1,7-dioate [cytoplasm]. Genes: peg.1165. EC 4.1.1.68
- 2-Deoxy-5-keto-D-gluconic acid 6-phosphate Dihydroxyacetone phosphate-lyase (rxn01176): 3-oxopropanoate + dihydroxyacetone phosphate <=> 6-phospho-5-dehydro-2-deoxy-D-gluconate [cytoplasm]. EC 4.1.2.29
- chorismate pyruvate-lyase (amino-accepting; anthranilate-forming) (rxn00726): chorismate + NH4(+) => anthranilate + H(+) + pyruvate + H2O [cytoplasm]. Genes: peg.1819 and peg.1820. EC 4.1.3.27
- L-xylulose 1-phosphate glycolaldehyde-lyase (glycerone-phosphate-forming) (rxn01308): L-xylulose 1-phosphate <=> 2 H(+) + glycolaldehyde + dihydroxyacetone phosphate [cytoplasm]. EC 4.1.2.19
- orotidine-5'-phosphate carboxy-lyase (UMP-forming) (rxn00710): orotidine 5'-phosphate + H(+) => UMP + CO2 [cytoplasm]. Genes: peg.1802. EC 4.1.1.23
- isocitrate glyoxylate-lyase (succinate-forming) (rxn00336): isocitrate(3-) <=> succinate + glyoxylate [cytoplasm]. Genes: peg.4396. EC 4.1.3.1
- R03277 (rxn02346): 2-dehydro-3-deoxy-D-glucarate <=> pyruvate + 2-hydroxy-3-oxopropanoate [cytoplasm]. Genes: peg.3448. EC 4.1.2.20
- 5-Dehydro-4-deoxy-D-glucarate tartronate-semialdehyde-lyase (rxn01990): 5-dehydro-4-deoxy-D-glucarate <=> pyruvate + 2-hydroxy-3-oxopropanoate [cytoplasm]. Genes: peg.3448. EC 4.1.2.20
- 3-octaprenyl-4-hydroxybenzoate carboxy-lyase (rxn03393): 4-hydroxy-3-(all-trans-octaprenyl)benzoate + H(+) => 2-all-trans-octaprenylphenol + CO2 [cytoplasm]. Genes: peg.3075 or peg.2494 or peg.4197. EC 4.1.1.98
- L-threonine-O-3-phosphate carboxy-lyase (rxn04385): O-phospho-L-threonine + H(+) => (R)-1-aminopropan-2-yl phosphate + CO2 [cytoplasm]. Genes: peg.680. EC 4.1.1.81
- D-fructose-1,6-bisphosphate D-glyceraldehyde-3-phosphate-lyase (glycerone-phosphate-forming) (rxn00786): beta-D-fructose 1,6-bisphosphate <=> D-glyceraldehyde 3-phosphate + dihydroxyacetone phosphate [cytoplasm]. Genes: peg.2266 or peg.3251. EC 4.1.2.13
- D-tagatose 1,6-bisphosphate D-glyceraldehyde-3-phosphate-lyase (glycerone-phosphate-forming) (rxn00787): D-tagatofuranose 1,6-bisphosphate <=> D-glyceraldehyde 3-phosphate + dihydroxyacetone phosphate [cytoplasm]. Genes: peg.3452. EC 4.1.2.40
- 4-hydroxy-2-oxoglutarate glyoxylate-lyase (pyruvate-forming) (rxn00328): 4-hydroxy-2-oxoglutarate <=> pyruvate + glyoxylate [cytoplasm]. Genes: peg.1997 or (peg.1997 and peg.3986) or (peg.1997 and peg.4677). EC 4.1.3.16, 4.1.3.17, 4.1.3.42
- R01647 (rxn01203): (4S)-4-hydroxy-2-oxoheptanedioate => succinate semialdehyde + pyruvate [cytoplasm]. Genes: peg.1170. EC 4.1.2.52
- 2-amino-4-hydroxy-6-(D-erythro-1,2,3-trihydroxypropyl)-7,8-dihydropteridine glycolaldehyde-lyase (rxn02504): Dihydroneopterin <=> 6-hydroxymethyl-7,8-dihydropterin + glycolaldehyde [cytoplasm]. Genes: peg.3401. EC 4.1.2.25
- (1S,2R)-1-C-(indol-3-yl)glycerol 3-phosphate D-glyceraldehyde-3-phosphate-lyase (rxn01682): D-glyceraldehyde 3-phosphate + indole <=> (1S,2R)-1-C-(indol-3-yl)glycerol 3-phosphate [cytoplasm]. Genes: peg.1822 and peg.1823. EC 4.1.2.8, 4.2.1.20
- 2-dehydro-3-deoxy-D-gluconate-6-phosphate D-glyceraldehyde-3-phosphate-lyase (rxn03884): D-glyceraldehyde 3-phosphate + pyruvate <=> 2-dehydro-3-deoxy-6-phospho-D-gluconate [cytoplasm]. Genes: peg.1997 or (peg.1997 and peg.3986) or (peg.1997 and peg.4677). EC 4.1.2.14, 4.1.2.55
- 2-dehydro-3-deoxy-D-galactonate-6-phosphate D-glyceraldehyde-3-phosphate-lyase (pyruvate-forming) (rxn00783): D-glyceraldehyde 3-phosphate + pyruvate <=> 2-dehydro-3-deoxy-6-phospho-D-galactonate [cytoplasm]. Genes: peg.4054 and peg.4055. EC 4.1.2.21, 4.1.2.55
- 2-deoxy-D-ribose-5-phosphate acetaldehyde-lyase (D-glyceraldehyde-3-phosphate-forming) (rxn00784): D-glyceraldehyde 3-phosphate + acetaldehyde <=> 2-deoxy-D-ribose 5-phosphate [cytoplasm]. Genes: peg.4809. EC 4.1.2.4
- L-Fuculose-1-phosphate lactaldehyde-lyase (rxn01620): L-fuculose 1-phosphate <=> (S)-lactaldehyde + dihydroxyacetone phosphate [cytoplasm]. Genes: peg.3147. EC 4.1.2.17
- L-Rhamnulose-1-phosphate lactaldehyde-lyase (rxn01621): L-rhamnulose 1-phosphate <=> (S)-lactaldehyde + dihydroxyacetone phosphate [cytoplasm]. Genes: peg.4262. EC 4.1.2.19
- L-lysine carboxy-lyase (cadaverine-forming) (rxn00322): L-lysine + H(+) => CO2 + cadaverine [cytoplasm]. Genes: peg.247 or peg.2700. EC 4.1.1.18
- S-adenosyl-L-methionine carboxy-lyase [(5-deoxy-5-adenosyl)(3-aminopropyl)methylsulfonium-forming] (rxn00127): S-adenosyl-L-methionine + H(+) => S-adenosyl 3-(methylsulfanyl)propylamine + CO2 [cytoplasm]. Genes: peg.175. EC 4.1.1.50
- meso-2,6-diaminoheptanedioate carboxy-lyase (L-lysine-forming) (rxn00313): H(+) + meso-2,6-diaminopimelate => L-lysine + CO2 [cytoplasm]. Genes: peg.2498 or peg.3189. EC 4.1.1.20
- D-ribulose 5-phosphate formate-lyase (L-3,4-dihydroxybutan-2-one 4-phosphate-forming) (rxn05040): D-ribulose 5-phosphate => 1-deoxy-L-glycero-tetrulose 4-phosphate + H(+) + formate [cytoplasm]. Genes: peg.1806 and peg.3389. EC 4.1.99.12
- D-Fructose 1-phosphate D-glyceraldehyde-3-phosphate-lyase (rxn01870): beta-D-fructose 1-phosphate <=> D-glyceraldehyde + dihydroxyacetone phosphate [cytoplasm]. Genes: peg.3251. EC 4.1.2.13
- L-aspartate 1-carboxy-lyase (beta-alanine-forming) (rxn00346): L-aspartate + H(+) => CO2 + beta-alanine [cytoplasm]. Genes: peg.190. EC 4.1.1.11
- 2-oxo-4-hydroxy-4-carboxy-5-ureidoimidazoline decarboxylase (rxn04456): (S)-2-oxo-4-hydroxy-4-carboxy-5-ureidoimidazoline + H(+) => CO2 + allantoin [cytoplasm]. EC 4.1.1.-
- 4-amino-4-deoxychorismate pyruvate-lyase (rxn03841): 4-amino-4-deoxychorismate => H(+) + pyruvate + 4-aminobenzoate [cytoplasm]. Genes: peg.1267. EC 4.1.3.38
- Chorismate pyruvate-lyase (amino-accepting) (rxn00727): chorismate + L-glutamine => anthranilate + H(+) + pyruvate + L-glutamate [cytoplasm]. Genes: peg.1819 and peg.1820. EC 4.1.3.27
- L-arginine carboxy-lyase (agmatine-forming) (rxn00405): H(+) + L-arginine => CO2 + agmatine [cytoplasm]. Genes: peg.4518 or peg.3271. EC 4.1.1.19
- chorismate pyruvate-lyase (4-hydroxybenzoate-forming) (rxn00966): chorismate => 4-hydroxybenzoate + pyruvate [cytoplasm]. Genes: peg.4453. EC 4.1.3.40
- citrate oxaloacetate-lyase (forming acetate from the pro-S carboxymethyl group of citrate) (rxn00265): citrate <=> acetate + oxaloacetate [cytoplasm]. Genes: (peg.61 and peg.62 and peg.63) or (peg.654 and peg.655 and peg.656). EC 4.1.3.6
